MapMan bin: Amino acid metabolism > biosynthesis > shikimate family > tryptophan > anthranilate synthase heterodimer > subunit alpha
Species: Beta vulgaris
Database: MapMan bin assignment (PLAZA 5.0)
Identifier: 4.1.5.3.1.1
Parent bin: Amino acid metabolism > biosynthesis > shikimate family > tryptophan > anthranilate synthase heterodimer

Genes assigned to this bin (2):
- EL10Ac7g16145
- EL10Ac7g16148
